L-homocysteine biosynthesis in Thermoleophilum album

Class: Amino-acid biosynthesis. Proteins placed by automatic annotation (unreviewed entries).

Sub-pathway: L-homocysteine from S-adenosyl-L-homocysteine
Step 1 of 1: adenosylhomocysteinase (EC 3.13.2.1). Genes: ahcY (SAMN02745716_0103, A0A1H6FKD0)
  S-adenosyl-L-homocysteine + H2O = L-homocysteine + adenosine [RHEA:21708]
